MapMan bin: Chromatin organisation > post-translational histone modification > histone methylation > lysine methylation > class-I histone methyltransferase activities > PRC2 histone methylation complex > associated protein factors > PRC2-VRN-interacting factor (VIN3/VEL)
Species: Chenopodium quinoa
Database: MapMan bin assignment (MapMan store resource 546)
Identifier: 12.3.1.1.2.1.2.2
Parent bin: Chromatin organisation > post-translational histone modification > histone methylation > lysine methylation > class-I histone methyltransferase activities > PRC2 histone methylation complex > associated protein factors

Genes assigned to this bin (6):
aur62033226-ra, aur62019097-ra, aur62014354-ra, aur62021307-ra, aur62033391-ra, aur62011018-ra
